# Vesicle trafficking > exocytic trafficking > exocytosis regulation > Exocyst-associated SCD complex

Organism: Saccharum spontaneum
Source: MapMan bin assignment (PLAZA 5.0)

Vesicle trafficking > exocytic trafficking > exocytosis regulation > Exocyst-associated SCD complex > component SCD2 (9):
Sspon.03G0027700-1P, Sspon.03G0027700-2C, Sspon.06G0014630-1A, Sspon.06G0014630-2B, Sspon.06G0014630-3C, Sspon.06G0014630-4D, Sspon.07G0013220-1A, Sspon.07G0013220-1T, Sspon.07G0013220-2B

Identifier: 22.5.2.1
Parent bin: Vesicle trafficking > exocytic trafficking > exocytosis regulation
Child terms with annotated genes: Vesicle trafficking > exocytic trafficking > exocytosis regulation > Exocyst-associated SCD complex > component SCD2 (9)
